A KEGG organism pathway
Organism: Candidatus Nitrotoga arctica (Prokaryotes > Bacteria > Betaproteobacteria > Nitrotoga)
Genes are placed on KEGG's reference pathway by orthology. The organism may not use every step.

## Reaction sequence 1
Step 1: Acetyl-CoA + Oxaloacetate <=> Citrate. Citrate + CoA <=> Acetyl-CoA + H2O + Oxaloacetate (R00351, EC 2.3.3.1). Catalysed by citrate synthase: gltA (NTG6680_2397).
Step 2: Citrate <=> Isocitrate. Citrate <=> cis-Aconitate + H2O (R01325, EC 4.2.1.3). Catalysed by aconitate hydratase: acnA (NTG6680_0886). Then: Isocitrate <=> cis-Aconitate + H2O (R01900, EC 4.2.1.3). Catalysed by aconitate hydratase: acnA. Alternatively: Citrate <=> Isocitrate (R01324, EC 4.2.1.3). Catalysed by aconitate hydratase: acnA.
Step 3: Isocitrate => 2-Oxoglutarate. Isocitrate + NADP+ <=> Oxalosuccinate + NADPH + H+ (R01899, EC 1.1.1.42). Catalysed by isocitrate dehydrogenase: icd (NTG6680_1058). Then: Oxalosuccinate <=> 2-Oxoglutarate + CO2 (R00268, EC 1.1.1.42). Catalysed by isocitrate dehydrogenase: icd. Alternatively: Isocitrate + NADP+ <=> 2-Oxoglutarate + CO2 + NADPH + H+ (R00267, EC 1.1.1.42). Catalysed by isocitrate dehydrogenase: icd.
Step 4: 2-Oxoglutarate + Enzyme N6-(lipoyl)lysine => [Dihydrolipoyllysine-residue succinyltransferase] S-succinyldihydrolipoyllysine. 2-Oxoglutarate + Thiamin diphosphate <=> 3-Carboxy-1-hydroxypropyl-ThPP + CO2 (R00621, EC 1.2.4.2). Catalysed by 2-oxoglutarate dehydrogenase E1 component: sucA (NTG6680_2396). Then: 3-Carboxy-1-hydroxypropyl-ThPP + Enzyme N6-(lipoyl)lysine <=> [Dihydrolipoyllysine-residue succinyltransferase] S-succinyldihydrolipoyllysine + Thiamin diphosphate (R03316, EC 1.2.4.2). Catalysed by 2-oxoglutarate dehydrogenase E1 component: sucA. Alternatively: 2-Oxoglutarate + Enzyme N6-(lipoyl)lysine <=> [Dihydrolipoyllysine-residue succinyltransferase] S-succinyldihydrolipoyllysine + CO2 (R01700, EC 1.2.4.2). Catalysed by 2-oxoglutarate dehydrogenase E1 component: sucA.
Step 5: [Dihydrolipoyllysine-residue succinyltransferase] S-succinyldihydrolipoyllysine <=> Succinyl-CoA + Enzyme N6-(dihydrolipoyl)lysine. Succinyl-CoA + Enzyme N6-(dihydrolipoyl)lysine <=> CoA + [Dihydrolipoyllysine-residue succinyltransferase] S-succinyldihydrolipoyllysine (R02570, EC 2.3.1.61). Catalysed by 2-oxoglutarate dehydrogenase E2 component (dihydrolipoamide succinyltransferase): sucB (NTG6680_2395).
Step 6: Enzyme N6-(dihydrolipoyl)lysine <=> Enzyme N6-(lipoyl)lysine. Enzyme N6-(dihydrolipoyl)lysine + NAD+ <=> Enzyme N6-(lipoyl)lysine + NADH + H+ (R07618, EC 1.8.1.4). Catalysed by dihydrolipoyl dehydrogenase: odhL (NTG6680_2394), NTG6680_2694.
Step 7: Succinyl-CoA <=> Succinate. ATP + Succinate + CoA <=> ADP + Orthophosphate + Succinyl-CoA (R00405, EC 6.2.1.5). Catalysed by succinyl-CoA synthetase alpha subunit: sucD (NTG6680_0454); succinyl-CoA synthetase beta subunit: sucC (NTG6680_0455).
Step 8: Succinate <=> Fumarate. Quinone + Succinate <=> Hydroquinone + Fumarate (R02164, EC 1.3.5.1). Catalysed by succinate dehydrogenase flavoprotein subunit: sdhA (NTG6680_2401); succinate dehydrogenase iron-sulfur subunit: sdhB (NTG6680_2399); succinate dehydrogenase cytochrome b subunit: NTG6680_2403; succinate dehydrogenase membrane anchor subunit: NTG6680_2402.
Step 9: Fumarate <=> (S)-Malate. (S)-Malate <=> Fumarate + H2O (R01082, EC 4.2.1.2). Catalysed by fumarate hydratase, class II: fumC (NTG6680_1593).
Step 10: (S)-Malate <=> Oxaloacetate. (S)-Malate + NAD+ <=> Oxaloacetate + NADH + H+ (R00342, EC 1.1.1.37). Catalysed by malate dehydrogenase: mdh (NTG6680_2201).

## Reaction sequence 2
Step 1: Pyruvate + Thiamin diphosphate => 2-(alpha-Hydroxyethyl)thiamine diphosphate. Pyruvate + Thiamin diphosphate <=> 2-(alpha-Hydroxyethyl)thiamine diphosphate + CO2 (R00014, EC 1.2.4.1). Catalysed by pyruvate dehydrogenase E1 component: aceE (NTG6680_0199).
Step 2: 2-(alpha-Hydroxyethyl)thiamine diphosphate + Enzyme N6-(lipoyl)lysine <=> [Dihydrolipoyllysine-residue acetyltransferase] S-acetyldihydrolipoyllysine + Thiamin diphosphate (R03270, EC 1.2.4.1). Catalysed by pyruvate dehydrogenase E1 component: aceE.
Step 3: [Dihydrolipoyllysine-residue acetyltransferase] S-acetyldihydrolipoyllysine <=> Acetyl-CoA + Enzyme N6-(dihydrolipoyl)lysine. Acetyl-CoA + Enzyme N6-(dihydrolipoyl)lysine <=> CoA + [Dihydrolipoyllysine-residue acetyltransferase] S-acetyldihydrolipoyllysine (R02569, EC 2.3.1.12). Catalysed by pyruvate dehydrogenase E2 component (dihydrolipoyllysine-residue acetyltransferase): NTG6680_0198.
Alternative to steps 1-3: Pyruvate => Acetyl-CoA. Pyruvate + CoA + NAD+ <=> Acetyl-CoA + CO2 + NADH + H+ (R00209, EC 1.2.1.104). Catalysed by pyruvate dehydrogenase E1 component: aceE; dihydrolipoyl dehydrogenase: odhL, NTG6680_2694; pyruvate dehydrogenase E2 component (dihydrolipoyllysine-residue acetyltransferase): NTG6680_0198.
Step 4: Enzyme N6-(dihydrolipoyl)lysine <=> Enzyme N6-(lipoyl)lysine. Reaction R07618 (odhL, NTG6680_2694), as in step 6 of reaction sequence 1.

Name of this pathway: Citrate cycle (TCA cycle) - Candidatus Nitrotoga arctica
KEGG pathway narc00020
Class: Metabolism > Carbohydrate metabolism

## Modules complete in this genome
Citrate cycle, first carbon oxidation, oxaloacetate => 2-oxoglutarate (M00010)
Citrate cycle, second carbon oxidation, 2-oxoglutarate => oxaloacetate (M00011)
Citrate cycle (TCA cycle, Krebs cycle) (M00009)
Pyruvate oxidation, pyruvate => acetyl-CoA (M00307)
